GDP-L-fucose biosynthesis via de novo pathway in Brasilonema sennae CENA114

Class: Nucleotide-sugar biosynthesis. Proteins placed by automatic annotation (unreviewed entries).

Sub-pathway: GDP-L-fucose from GDP-alpha-D-mannose
Step 2 of 2: GDP-L-fucose synthase (EC 1.1.1.271). Genes: fcl (DP114_09670, A0A856MAG4)
  GDP-beta-L-fucose + NADP(+) = GDP-4-dehydro-alpha-D-rhamnose + NADPH + H(+) [RHEA:18885]
